A KEGG organism pathway
Organism: Dehalogenimonas sp. WBC-2 (Prokaryotes > Bacteria > Chloroflexota > Dehalogenimonas)
The steps and any description are KEGG's general ones. This genome's genes are matched to them by orthology.

Reactions:
  Phenylacetyl-CoA => Phenylacetic acid. Phenylacetyl-CoA + H2O <=> Phenylacetic acid + CoA (R09840, EC 3.1.2.-). Catalysed by acyl-CoA thioesterase: paaD (DGWBC_0953).
  Phenylpyruvate <=> L-Phenylalanine. L-Phenylalanine + 2-Oxoglutarate <=> Phenylpyruvate + L-Glutamate (R00694, EC 2.6.1.9). Catalysed by histidinol-phosphate aminotransferase: DGWBC_0782.

This pathway is Phenylalanine metabolism - Dehalogenimonas sp. WBC-2.
KEGG pathway dew00360
Class: Metabolism > Amino acid metabolism
